Organism: Daucus carota
Source: MapMan bin assignment (PLAZA 5.0)

Genes assigned to this bin (1):
- DCAR_006991

MapMan bin: Multi-process regulation > circadian clock system > core oscillator protein (LHY/CCA1)
Identifier: 27.1.1
Parent bin: Multi-process regulation > circadian clock system
